Organism: Gallus gallus

Inferred computationally, by protein orthology, from the curated human pathway; names of forms and residue numbers follow that pathway's proteins.

Steps:

Step 1. Ca2+ influx through voltage gated Ca2+ channels
Reaction: Ca2+ [extracellular region] => Ca2+ [cytosol]
Catalyst: calcium channel multimer of R type VGCC [plasma membrane], calcium channel activity
Negative regulators: K+ [extracellular region]
Where:
  calcium channel multimer of R type VGCC = complex of CACNA1E, beta subunit of VGCC, CACNG4, Alpha 2 delta subunits of VGCC
  beta subunit of VGCC = any of CACNB1, CACNB2, LOC107050029, CACNB4
  Alpha 2 delta subunits of VGCC = any of CACNA2D3, CACNA2D2(19-1150)
Evidence (PubMed): 8825650

Genes (8): CACNA1E, CACNA2D2, CACNA2D3, CACNB1, CACNB2, CACNB4, CACNG4, LOC107050029

Name of the pathway: Presynaptic depolarization and calcium channel opening
Reactome R-GGA-112308; GO: membrane depolarization (GO:0051899)

Parent pathway: Transmission across Chemical Synapses